A KEGG organism pathway
Organism: Pseudoalteromonas lipolytica (Prokaryotes > Bacteria > other Gammaproteobacteria > Pseudoalteromonas)
Projected from a reference pathway through KEGG orthologs, so not all of it need apply to this organism.

Reactions:
  epsilon-Caprolactone => 6-Hydroxyhexanoic acid. epsilon-Caprolactone + H2O <=> 6-Hydroxyhexanoic acid (R03751, EC 3.1.1.17). Catalysed by gluconolactonase: D0907_18930.
  5-Carboxy-2-pentenoyl-CoA => (3S)-3-Hydroxyadipyl-CoA. 5-Carboxy-2-pentenoyl-CoA + H2O <=> (3S)-3-Hydroxyadipyl-CoA (R06942, EC 4.2.1.17). Catalysed by 3-hydroxyacyl-CoA dehydrogenase / enoyl-CoA hydratase / 3-hydroxybutyryl-CoA epimerase: fadJ (D0907_05060); 3-hydroxyacyl-CoA dehydrogenase / enoyl-CoA hydratase / 3-hydroxybutyryl-CoA epimerase / enoyl-CoA isomerase: fadB (D0907_00265).
  (3S)-3-Hydroxyadipyl-CoA => 3-Oxoadipyl-CoA. (3S)-3-Hydroxyadipyl-CoA + NAD+ <=> 3-Oxoadipyl-CoA + NADH + H+ (R06941, EC 1.1.1.35). Catalysed by 3-hydroxyacyl-CoA dehydrogenase / enoyl-CoA hydratase / 3-hydroxybutyryl-CoA epimerase: fadJ; 3-hydroxyacyl-CoA dehydrogenase / enoyl-CoA hydratase / 3-hydroxybutyryl-CoA epimerase / enoyl-CoA isomerase: fadB.

Name of this pathway: Caprolactam degradation - Pseudoalteromonas lipolytica
KEGG pathway pdj00930
Class: Metabolism > Xenobiotics biodegradation and metabolism
